XMP biosynthesis via de novo pathway in Actinomadura montaniterrae

Class: Purine metabolism. Proteins placed by automatic annotation (unreviewed entries).

Sub-pathway: XMP from IMP
Step 1 of 1: IMP dehydrogenase (EC 1.1.1.205). Genes: guaB (F9B16_37670, A0A6L3VKC3)
  IMP + NAD(+) + H2O = XMP + NADH + H(+) [RHEA:11708]
